# 676764350 targets

Organism: Sisymbrium irio
Source: PlantRegMap
Method: promoter motif matches that lie in conserved elements or pass the FunTFBS conservation filter

Targets with a functional binding site (FunTFBS) (52):
676708834, 676709280, 676710700, 676710844, 676713116, 676713150, 676714320, 676714998, 676716258, 676717948, 676719658, 676721398, 676723530, 676724426, 676724568, 676725764, 676729064, 676729154, 676731814, 676733438, 676734788, 676734868, 676734872, 676739516, 676745890,
676747168, 676749702, 676750134, 676750256, 676750318, 676750728, 676751766, 676752030, 676754680, 676755382, 676755392, 676755676, 676755804, 676756288, 676764314, 676766300, 676770552, 676770570, 676771098, 676773526, 676774682, 676775374, 676779962, 676781444, 676786846,
676788774, 676794606

Targets with a motif in a conserved element (209):
676780840, 676711388, 676723624, 676717998, 676753622, 676723672, 676789834, 676785216, 676763128, 676721664, 676727200, 676715636, 676749924, 676746586, 676752058, 676789660, 676741676, 676760338, 676740052, 676728262, 676739638, 676727640, 676746754, 676746706, 676711648,
676720378, 676745882, 676735576, 676789590, 676708776, 676742376, 676754842, 676749294, 676735626, 676731392, 676781006, 676722098, 676729526, 676721748, 676770326, 676725252, 676762706, 676758238, 676773732, 676739652, 676787200, 676713540, 676714178, 676715642, 676709088,
676757696, 676757578, 676748170, 676750596, 676722988, 676713080, 676709132, 676769516, 676750590, 676739570, 676784718, 676763036, 676727140, 676713220, 676749672, 676740498, 676755930, 676759034, 676729254, 676723610, 676754076, 676731388, 676748076, 676788150, 676750706,
676754176, 676761512, 676762480, 676789964, 676789932, 676794938, 676780684, 676723104, 676758430, 676762708, 676759830, 676769598, 676737116, 676792522, 676749648, 676720738, 676740648, 676757084, 676713542, 676793002, 676727980, 676748832, 676738834, 676783038, 676756242,
676768688, 676784550, 676731106, 676779338, 676739344, 676715160, 676739616, 676762524, 676737956, 676718878, 676781352, 676721558, 676732982, 676757318, 676789652, 676750066, 676744256, 676731390, 676786616, 676715040, 676755500, 676758714, 676744692, 676780142, 676758718,
676779360, 676761212, 676741348, 676744112, 676747026, 676788258, 676794692, 676773156, 676752072, 676752948, 676726134, 676762552, 676771074, 676748074, 676785192, 676709262, 676724792, 676751254, 676750714, 676726030, 676754178, 676727258, 676751088, 676710910, 676736232,
676717718, 676739630, 676780716, 676787854, 676719586, 676732562, 676782012, 676710026, 676762750, 676718606, 676782158, 676725320, 676737434, 676749818, 676751922, 676741664, 676743450, 676773504, 676743078, 676786214, 676745934, 676724322, 676776046, 676747500, 676748956,
676744670, 676751556, 676748196, 676714818, 676792168, 676766266, 676786768, 676717794, 676752074, 676736366, 676741450, 676729412, 676766170, 676715236, 676757332, 676751636, 676748776, 676759434, 676786302, 676708340, 676734536, 676752708, 676782208, 676755412, 676751680,
676747714, 676716612, 676765790, 676723106, 676719512, 676716376, 676740496, 676752226, 676789966
